Protein lipoylation via endogenous pathway in Thalictrum thalictroides

Class: Protein modification. Proteins placed by automatic annotation (unreviewed entries).

Sub-pathway: protein N(6)-(lipoyl)lysine from octanoyl-[acyl-carrier-protein]
Step 2 of 2: lipoyl synthase (EC 2.8.1.8). Genes: LIP1 (FRX31_014320, A0A7J6WF65), LIP1P (FRX31_002616, A0A7J6XGY7)
  [[Fe-S] cluster scaffold protein carrying a second [4Fe-4S](2+) cluster] + N(6)-octanoyl-L-lysyl-[protein] + 2 oxidized [2Fe-2S]-[ferredoxin] + 2 S-adenosyl-L-methionine + 4 H(+) = [[Fe-S] cluster scaffold protein] + N(6)-[(R)-dihydrolipoyl]-L-lysyl-[protein] + 4 Fe(3+) + 2 hydrogen sulfide + 2 5'-deoxyadenosine + 2 L-methionine + 2 reduced [2Fe-2S]-[ferredoxin] [RHEA:16585]

Not placed at a step:
Other members. Genes: FRX31_026737 (A0A7J6VFX8), FRX31_005509 (A0A7J6X7S3)
